Pathway: Protein export - Dyella sp. GSA-30
KEGG pathway dyg03060
Organism: Dyella sp. GSA-30 (Prokaryotes > Bacteria > other Gammaproteobacteria > Dyella)
Genes are placed on KEGG's reference pathway by orthology. The organism may not use every step.
Class: Genetic Information Processing > Folding, sorting and degradation

Genes
  secY (DYGSA30_41820): (GenBank) protein translocase subunit SecY [K03076]
  secE (DYGSA30_42150): (GenBank) protein translocase subunit SecE [K03073]
  DYGSA30_35050: hypothetical protein [K03075]
  secD (DYGSA30_19720): (GenBank) protein translocase subunit SecD [K03072]
  secF (DYGSA30_19730): (GenBank) protein translocase subunit SecF [K03074]
  yajC (DYGSA30_19710): (GenBank) preprotein translocase subunit YajC [K03210]
  yidC (DYGSA30_07790): (GenBank) membrane protein insertase YidC [K03217]
  secA (DYGSA30_46720): (GenBank) protein translocase subunit SecA [K03070; EC 7.4.2.8]
  secB (DYGSA30_02640): (GenBank) protein-export protein SecB [K03071]
  ffh (DYGSA30_21060): (GenBank) signal recognition particle protein [K03106; EC 3.6.5.4]
  DYGSA30_43400: hypothetical protein [K03110]
  DYGSA30_11850: hypothetical protein [K03116]
  DYGSA30_11860: hypothetical protein [K03117]
  tatC (DYGSA30_11870): (GenBank) sec-independent protein translocase protein TatC [K03118]
  lepB (DYGSA30_37640): (GenBank) signal peptidase I [K03100; EC 3.4.21.89]
  DYGSA30_37800: signal peptidase I [K03100; EC 3.4.21.89]
  lspA (DYGSA30_24590): (GenBank) lipoprotein signal peptidase [K03101; EC 3.4.23.36]
